Organism: Prosthecobacter dejongeii. Proteins placed by automatic annotation (unreviewed entries).

Sub-pathway: 7,8-dihydroneopterin triphosphate from GTP
Step 1 of 1: GTP cyclohydrolase I (EC 3.5.4.16). Genes: folE2 (HNQ64_002876, A0A7W8DQL2)
  GTP + H2O = 7,8-dihydroneopterin 3'-triphosphate + formate + H(+) [RHEA:17473]

Pathway: 7,8-dihydroneopterin triphosphate biosynthesis (cofactor biosynthesis) in Prosthecobacter dejongeii.
